Alpha-ribazole biosynthesis in Streptomyces pratensis ATCC 33331

Class: Nucleoside biosynthesis. Proteins placed by automatic annotation (unreviewed entries).

Sub-pathway: alpha-ribazole from 5,6-dimethylbenzimidazole
Step 1 of 2: nicotinate-nucleotide--dimethylbenzimidazole phosphoribosyltransferase (EC 2.4.2.21). Genes: cobT (Sfla_5281, A0A8D3WMP7), cobT (Sfla_4650, A0A8D3WPB4)
  5,6-dimethylbenzimidazole + nicotinate beta-D-ribonucleotide = alpha-ribazole 5'-phosphate + nicotinate + H(+) [RHEA:11196]
